Heparan sulfate biosynthesis in Strongyloides papillosus

Class: Glycan metabolism. Proteins placed by automatic annotation (unreviewed entries).

Member: protein xylosyltransferase (EC 2.4.2.26). Genes: A0A0N5BT15
  L-seryl-[protein] + UDP-alpha-D-xylose = 3-O-(beta-D-xylosyl)-L-seryl-[protein] + UDP + H(+) [RHEA:50192]
Other members. Genes: A0A0N5BFL9
